Protein glycosylation in Lophiostoma macrostomum CBS 122681

Class: Protein modification. Proteins placed by automatic annotation (unreviewed entries).

Member: UDP-N-acetylglucosamine--dolichyl-phosphate N-acetylglucosaminephosphotransferase (EC 2.7.8.15). Genes: K491DRAFT_353624 (A0A6A6TB65)
  a di-trans,poly-cis-dolichyl phosphate + UDP-N-acetyl-alpha-D-glucosamine = an N-acetyl-alpha-D-glucosaminyl-diphospho-di-trans,poly-cis-dolichol + UMP [RHEA:13289]
Member: dolichyldiphosphatase (EC 3.6.1.43). Genes: K491DRAFT_614231 (A0A6A6SM21)
  a di-trans,poly-cis-dolichyl diphosphate + H2O = a di-trans,poly-cis-dolichyl phosphate + phosphate + H(+) [RHEA:14385]
Member: dolichyl-phosphate beta-D-mannosyltransferase (EC 2.4.1.83). Genes: K491DRAFT_588996 (A0A6A6TNT0)
  a di-trans,poly-cis-dolichyl phosphate + GDP-alpha-D-mannose = a di-trans,poly-cis-dolichyl beta-D-mannosyl phosphate + GDP [RHEA:21184]
Member: dolichyl-diphosphooligosaccharide--protein glycotransferase (EC 2.4.99.18). Genes: K491DRAFT_686114 (A0A6A6TVT3)
  a di-trans,poly-cis-dolichyl diphosphooligosaccharide + L-asparaginyl-[protein] = N(4)-(oligosaccharide-(1->4)-N-acetyl-beta-D-glucosaminyl-(1->4)-N-acetyl-beta-D-glucosaminyl)-L-asparaginyl-[protein] + a di-trans,poly-cis-dolichyl diphosphate + H(+) [RHEA:22980]
Member: GDP-Man:Man1GlcNAc2-PP-dolichol alpha-1,3-mannosyltransferase (EC 2.4.1.132); GDP-Man:Man2GlcNAc2-PP-dolichol alpha-1,6-mannosyltransferase (EC 2.4.1.257). Genes: K491DRAFT_651737 (A0A6A6TIY8)
  a beta-D-Man-(1->4)-beta-D-GlcNAc-(1->4)-alpha-D-GlcNAc-diphospho-di-trans,poly-cis-dolichol + GDP-alpha-D-mannose = an alpha-D-Man-(1->3)-beta-D-Man-(1->4)-beta-D-GlcNAc-(1->4)-alpha-D-GlcNAc-diphospho-di-trans,poly-cis-dolichol + GDP + H(+) [RHEA:29515]
  an alpha-D-Man-(1->3)-beta-D-Man-(1->4)-beta-D-GlcNAc-(1->4)-alpha-D-GlcNAc-diphospho-di-trans,poly-cis-dolichol + GDP-alpha-D-mannose = an alpha-D-Man-(1->3)-[alpha-D-Man-(1->6)]-beta-D-Man-(1->4)-beta-D-GlcNAc-(1->4)-alpha-D-GlcNAc-diphospho-di-trans,poly-cis-dolichol + GDP + H(+) [RHEA:29519]
Member: GDP-Man:Man3GlcNAc2-PP-dolichol alpha-1,2-mannosyltransferase (EC 2.4.1.131). Genes: K491DRAFT_723715 (A0A6A6SGS8)
  an alpha-D-Man-(1->3)-[alpha-D-Man-(1->6)]-beta-D-Man-(1->4)-beta-D-GlcNAc-(1->4)-alpha-D-GlcNAc-diphospho-di-trans,poly-cis-dolichol + 2 GDP-alpha-D-mannose = an alpha-D-Man-(1->2)-alpha-D-Man-(1->2)-alpha-D-Man-(1->3)-[alpha-D-Man-(1->6)]-beta-D-Man-(1->4)-beta-D-GlcNAc-(1->4)-alpha-D-GlcNAc-diphospho-di-trans,poly-cis-dolichol + 2 GDP + 2 H(+) [RHEA:29523]
Member: dolichyl-P-Man:Man5GlcNAc2-PP-dolichol alpha-1,3-mannosyltransferase (EC 2.4.1.258). Genes: K491DRAFT_712935 (A0A6A6TKL4)
  an alpha-D-Man-(1->2)-alpha-D-Man-(1->2)-alpha-D-Man-(1->3)-[alpha-D-Man-(1->6)]-beta-D-Man-(1->4)-beta-D-GlcNAc-(1->4)-alpha-D-GlcNAc-diphospho-di-trans,poly-cis-dolichol + a di-trans,poly-cis-dolichyl beta-D-mannosyl phosphate = an alpha-D-Man-(1->2)-alpha-D-Man-(1->2)-alpha-D-Man-(1->3)-[alpha-D-Man-(1->3)-alpha-D-Man-(1->6)]-beta-D-Man-(1->4)-beta-D-GlcNAc-(1->4)-alpha-D-GlcNAc-diphospho-di-trans,poly-cis-dolichol + a di-trans,poly-cis-dolichyl phosphate + H(+) [RHEA:29527]
Member: dolichyl-P-Man:Man7GlcNAc2-PP-dolichol alpha-1,6-mannosyltransferase (EC 2.4.1.260). Genes: K491DRAFT_616672 (A0A6A6TVN7)
  an alpha-D-Man-(1->2)-alpha-D-Man-(1->2)-alpha-D-Man-(1->3)-[alpha-D-Man-(1->2)-alpha-D-Man-(1->3)-alpha-D-Man-(1->6)]-beta-D-Man-(1->4)-beta-D-GlcNAc-(1->4)-alpha-D-GlcNAc-diphospho-di-trans,poly-cis-dolichol + a di-trans,poly-cis-dolichyl beta-D-mannosyl phosphate = an alpha-D-Man-(1->2)-alpha-D-Man-(1->2)-alpha-D-Man-(1->3)-[alpha-D-Man-(1->2)-alpha-D-Man-(1->3)-[alpha-D-Man-(1->6)]-alpha-D-Man-(1->6)]-beta-D-Man-(1->4)-beta-D-GlcNAc-(1->4)-alpha-D-GlcNAc-diphospho-di-trans,poly-cis-dolichol + a di-trans,poly-cis-dolichyl phosphate + H(+) [RHEA:29535]
Member: dolichyl-P-Glc:Glc2Man9GlcNAc2-PP-dolichol alpha-1,2-glucosyltransferase (EC 2.4.1.256). Genes: K491DRAFT_602966 (A0A6A6T2J6)
  an alpha-D-Glc-(1->3)-alpha-D-Glc-(1->3)-alpha-D-Man-(1->2)-alpha-D-Man-(1->2)-alpha-D-Man-(1->3)-[alpha-D-Man-(1->2)-alpha-D-Man-(1->3)-[alpha-D-Man-(1->2)-alpha-D-Man-(1->6)]-alpha-D-Man-(1->6)]-beta-D-Man-(1->4)-beta-D-GlcNAc-(1->4)-alpha-D-GlcNAc-diphospho-di-trans,poly-cis-dolichol + a di-trans,poly-cis-dolichyl beta-D-glucosyl phosphate = a alpha-D-Glc-(1->2)-alpha-D-Glc-(1->3)-alpha-D-Glc-(1->3)-alpha-D-Man-(1->2)-alpha-D-Man-(1->2)-alpha-D-Man-(1->3)-[alpha-D-Man-(1->2)-alpha-D-Man-(1->3)-[alpha-D-Man-(1->2)-alpha-D-Man-(1->6)]-alpha-D-Man-(1->6)]-beta-D-Man-(1->4)-beta-D-GlcNAc-(1->4)-alpha-D-GlcNAc-diphospho-di-trans,poly-cis-dolichol + a di-trans,poly-cis-dolichyl phosphate + H(+) [RHEA:29543]
Member: ditrans,polycis-polyprenyl diphosphate synthase [(2E,6E)-farnesyl diphosphate specific] (EC 2.5.1.87). Genes: K491DRAFT_752902 (A0A6A6TV18)
  n isopentenyl diphosphate + (2E,6E)-farnesyl diphosphate = a di-trans,poly-cis-polyprenyl diphosphate + n diphosphate [RHEA:53008]
Member: dolichyl-phosphate-mannose--protein mannosyltransferase (EC 2.4.1.109). Genes: K491DRAFT_602663 (A0A6A6T0L5), K491DRAFT_589739 (A0A6A6TLK4), K491DRAFT_4639 (A0A6A6TVF1)
  a di-trans,poly-cis-dolichyl beta-D-mannosyl phosphate + L-threonyl-[protein] = 3-O-(alpha-D-mannosyl)-L-threonyl-[protein] + a di-trans,poly-cis-dolichyl phosphate + H(+) [RHEA:53396]
  a di-trans,poly-cis-dolichyl beta-D-mannosyl phosphate + L-seryl-[protein] = 3-O-(alpha-D-mannosyl)-L-seryl-[protein] + a di-trans,poly-cis-dolichyl phosphate + H(+) [RHEA:17377]
Member: mannosyl-oligosaccharide 1,2-alpha-mannosidase (EC 3.2.1.113). Genes: K491DRAFT_610993 (A0A6A6SNA2), K491DRAFT_782308 (A0A6A6SST6), K491DRAFT_704228 (A0A6A6T7Y7), K491DRAFT_316635 (A0A6A6TEM2)
  N(4)-(alpha-D-Man-(1->2)-alpha-D-Man-(1->2)-alpha-D-Man-(1->3)-[alpha-D-Man-(1->2)-alpha-D-Man-(1->3)-[alpha-D-Man-(1->2)-alpha-D-Man-(1->6)]-alpha-D-Man-(1->6)]-beta-D-Man-(1->4)-beta-D-GlcNAc-(1->4)-beta-D-GlcNAc)-L-asparaginyl-[protein] (N-glucan mannose isomer 9A1,2,3B1,2,3) + 4 H2O = N(4)-(alpha-D-Man-(1->3)-[alpha-D-Man-(1->3)-[alpha-D-Man-(1->6)]-alpha-D-Man-(1->6)]-beta-D-Man-(1->4)-beta-D-GlcNAc-(1->4)-beta-D-GlcNAc)-L-asparaginyl-[protein] (N-glucan mannose isomer 5A1,2) + 4 beta-D-mannose [RHEA:56008]
  N(4)-(alpha-D-Man-(1->2)-alpha-D-Man-(1->2)-alpha-D-Man-(1->3)-[alpha-D-Man-(1->3)-[alpha-D-Man-(1->2)-alpha-D-Man-(1->6)]-alpha-D-Man-(1->6)]-beta-D-Man-(1->4)-beta-D-GlcNAc-(1->4)-beta-D-GlcNAc)-L-asparaginyl-[protein] (N-glucan mannose isomer 8A1,2,3B1,3) + 3 H2O = N(4)-(alpha-D-Man-(1->3)-[alpha-D-Man-(1->3)-[alpha-D-Man-(1->6)]-alpha-D-Man-(1->6)]-beta-D-Man-(1->4)-beta-D-GlcNAc-(1->4)-beta-D-GlcNAc)-L-asparaginyl-[protein] (N-glucan mannose isomer 5A1,2) + 3 beta-D-mannose [RHEA:56028]
Member: polyprenal reductase (EC 1.3.1.94). Genes: K491DRAFT_718431 (A0A6A6T0V6)
  a di-trans,poly-cis-dolichal + NADP(+) = a di-trans,poly-cis-polyprenal + NADPH + H(+) [RHEA:80727]
Other members. Genes: K491DRAFT_698713 (A0A6A6SLJ8), K491DRAFT_636153 (A0A6A6SWU2), K491DRAFT_664751 (A0A6A6SZ93), K491DRAFT_65298 (A0A6A6SZX4), K491DRAFT_679573 (A0A6A6T430), K491DRAFT_693135 (A0A6A6T6G1), K491DRAFT_693741 (A0A6A6T7N4), K491DRAFT_692176 (A0A6A6TCJ4), K491DRAFT_702135 (A0A6A6TIC7), K491DRAFT_712515 (A0A6A6TKL0), K491DRAFT_647967 (A0A6A6TM48), K491DRAFT_688396 (A0A6A6TMB4), K491DRAFT_37807 (A0A6A6TN45), K491DRAFT_585037 (A0A6A6TQQ0), K491DRAFT_618929 (A0A6A6TQY0), K491DRAFT_700958 (A0A6A6TQZ4), K491DRAFT_645246 (A0A6A6TTJ0)
